One subsystem of AGORA2 Eubacterium siraeum 70 3, a genome-scale metabolic model of Eubacterium siraeum 70 3, version 2.01: 3 reactions and 5 genes.

1. Arogenate dehydrogenase (NAD+), EC 1.3.1.43
   L-Arogenate + NAD+ <=> CO2 + NADH + L-tyrosine  (cytosol)
   Genes: 657319.3.1113_22.peg
   MetaNetX MNXR7251

2. Arogenate dehydrogenase (NADP+), EC 1.3.1.78
   L-Arogenate + NADP+ <=> CO2 + NADPH + L-tyrosine  (cytosol)
   Genes: 657319.3.peg.1113
   MetaNetX MNXR8606

3. Tyrosine Transaminase, EC 2.6.1.1, 2.6.1.5, 2.6.1.57, 2.6.1.9
   2-Oxoglutarate + L-tyrosine <=> 3-(4-hydroxyphenyl)pyruvate + L-glutamate  (cytosol)
   Genes: 657319.3.1049_20.peg or 657319.3.1865_16_21.peg or 657319.3.1865_16_21.peg or 657319.3.47_21.peg
   KEGG R00734; MetaNetX MNXR105000

Subsystem: Tyrosine metabolism